UMP biosynthesis via salvage pathway in Fusarium poae

Class: Pyrimidine metabolism. Proteins placed by automatic annotation (unreviewed entries).

Sub-pathway: UMP from uridine
Step 1 of 1: uridine/cytidine kinase (EC 2.7.1.48). Genes: FPOA_02466 (A0A1B8B723)
  uridine + ATP = UMP + ADP + H(+) [RHEA:16825]
  cytidine + ATP = CMP + ADP + H(+) [RHEA:24674]
